Organism: Cyanidioschyzon merolae

Inferred computationally, by protein orthology, from the curated rice pathway; names of forms and residue numbers follow that pathway's proteins.

Steps in order:

1. chorismate mutase
Reaction: CRSM [plastid stroma] => prephenate [cytosol]
Enzyme or catalyst: CYME_CMQ210C [cytosol], chorismate mutase activity (EC 5.4.99.5)
Where:
  CRSM = chorismic acid
  prephenate = prephenic acid
Leads to: step 2

2. prephenate dehydratase
Reaction: prephenate => phenylpyruvate + H2O + CO2
Compartment: cytosol
Enzyme or catalyst: CYME_CML204C, prephenate dehydratase activity (EC 4.2.1.51)
Where:
  phenylpyruvate = keto-phenylpyruvic acid

Participating genes (2): CYME_CML204C, CYME_CMQ210C

These steps make up the pathway: Phenylalanine biosynthesis I
Plant Reactome R-CME-1119389; GO: obsolete L-phenylalanine biosynthetic process from chorismate via phenylpyruvate (GO:0033585)

Parent pathway: Amino acid biosynthesis